Pathway: Base excision repair - Streptococcus gwangjuensis
KEGG pathway sgw03410
Organism: Streptococcus gwangjuensis (Prokaryotes > Bacteria > Bacilli > Streptococcus)
Projected from a reference pathway through KEGG orthologs, so not all of it need apply to this organism.
Class: Genetic Information Processing > Replication and repair

## Genes
- nth (D7D53_02655): endonuclease III [K10773; EC 3.2.2.-, 4.2.99.18]
- D7D53_04145: uracil-DNA glycosylase [K03648; EC 3.2.2.27]
- mutY (D7D53_03885): A/G-specific adenine glycosylase [K03575; EC 3.2.2.31]
- mutM (D7D53_03325): DNA-formamidopyrimidine glycosylase [K10563; EC 3.2.2.23, 4.2.99.18]
- D7D53_09780: DNA-3-methyladenine glycosylase I [K01246; EC 3.2.2.20]
- xth (D7D53_06570): exodeoxyribonuclease III [K01142; EC 3.1.11.2]
- polA (D7D53_09290): DNA polymerase I [K02335; EC 2.7.7.7]
- recJ (D7D53_01385): single-stranded-DNA-specific exonuclease RecJ [K07462; EC 3.1.-.-]
- ligA (D7D53_03935): NAD-dependent DNA ligase LigA [K01972; EC 6.5.1.2]
